CTP biosynthesis via de novo pathway in Phragmitibacter flavus

Class: Pyrimidine metabolism. Proteins placed by automatic annotation (unreviewed entries).

Sub-pathway: UDP from UMP (UMPK route)
Step 1 of 1: UMP kinase (EC 2.7.4.22). Genes: pyrH (FEM03_01645, A0A5R8KKP4)
  UMP + ATP = UDP + ADP [RHEA:24400]

Sub-pathway: CTP from UDP
Step 2 of 2: CTP synthase (glutamine hydrolyzing) (EC 6.3.4.2). Genes: pyrG (FEM03_03520, A0A5R8KKG2)
  UTP + L-glutamine + ATP + H2O = CTP + L-glutamate + ADP + phosphate + 2 H(+) [RHEA:26426]
  UTP + NH4(+) + ATP = CTP + ADP + phosphate + 2 H(+) [RHEA:16597]
  L-glutamine + H2O = L-glutamate + NH4(+) [RHEA:15889]
